Pyridoxine 5'-phosphate biosynthesis in Acetobacter orleanensis

Class: Cofactor biosynthesis. Proteins placed by automatic annotation (unreviewed entries).

Sub-pathway: pyridoxine 5'-phosphate from D-erythrose 4-phosphate
Step 4 of 5: 4-hydroxythreonine-4-phosphate dehydrogenase (EC 1.1.1.262). Genes: pdxA3 (AOR01nite_23830, A0A4Y3TNI5)
  4-(phosphooxy)-L-threonine + NAD(+) = 3-amino-2-oxopropyl phosphate + CO2 + NADH [RHEA:32275]
Step 5 of 5: pyridoxine 5'-phosphate synthase (EC 2.6.99.2). Genes: pdxJ (AOR01nite_23840, A0A4Y3TS51)
  3-amino-2-oxopropyl phosphate + 1-deoxy-D-xylulose 5-phosphate = pyridoxine 5'-phosphate + phosphate + 2 H2O + H(+) [RHEA:15265]
